Peptidoglycan biosynthesis - Candidatus Blochmannia vicinus (nom. nud.)
KEGG pathway bvx00550
Organism: Candidatus Blochmannia vicinus (nom. nud.) (Prokaryotes > Bacteria > Enterobacteria > Blochmanniella)
The steps and any description are KEGG's general ones. This genome's genes are matched to them by orthology.
Class: Metabolism > Glycan biosynthesis and metabolism

Reactions
UDP-N-acetyl-alpha-D-glucosamine => UDP-N-acetyl-3-(1-carboxyvinyl)-D-glucosamine. Phosphoenolpyruvate + UDP-N-acetyl-alpha-D-glucosamine <=> UDP-N-acetyl-3-(1-carboxyvinyl)-D-glucosamine + Orthophosphate (R00660, EC 2.5.1.7). Catalysed by UDP-N-acetylglucosamine 1-carboxyvinyltransferase: murA (M9408_01795).
UDP-N-acetyl-3-(1-carboxyvinyl)-D-glucosamine => UDP-N-acetylmuramate. UDP-N-acetylmuramate + NAD+ <=> UDP-N-acetyl-3-(1-carboxyvinyl)-D-glucosamine + NADH + H+ (R03191, EC 1.3.1.98). Catalysed by UDP-N-acetylmuramate dehydrogenase: murB (M9408_02510).
UDP-N-acetylmuramate => UDP-N-acetylmuramoyl-L-alanine. ATP + UDP-N-acetylmuramate + L-Alanine <=> ADP + Orthophosphate + UDP-N-acetylmuramoyl-L-alanine (R03193, EC 6.3.2.8). Catalysed by UDP-N-acetylmuramate--alanine ligase: murC (M9408_02295).
UDP-N-acetylmuramoyl-L-alanine => UDP-N-acetylmuramoyl-L-alanyl-D-glutamate. ATP + UDP-N-acetylmuramoyl-L-alanine + D-Glutamate <=> ADP + Orthophosphate + UDP-N-acetylmuramoyl-L-alanyl-D-glutamate (R02783, EC 6.3.2.9). Catalysed by UDP-N-acetylmuramoylalanine--D-glutamate ligase: murD (M9408_02280).
UDP-N-acetylmuramoyl-L-alanyl-gamma-D-glutamyl-L-lysine + D-Alanyl-D-alanine => UDPMurNAc(oyl-L-Ala-D-gamma-Glu-L-Lys-D-Ala-D-Ala). ATP + UDP-N-acetylmuramoyl-L-alanyl-gamma-D-glutamyl-L-lysine + D-Alanyl-D-alanine <=> ADP + Orthophosphate + UDPMurNAc(oyl-L-Ala-D-gamma-Glu-L-Lys-D-Ala-D-Ala) (R04573, EC 6.3.2.10). Catalysed by UDP-N-acetylmuramoyl-tripeptide--D-alanyl-D-alanine ligase: murF (M9408_02270).
UDPMurNAc(oyl-L-Ala-D-gamma-Glu-L-Lys-D-Ala-D-Ala) + di-trans,poly-cis-Undecaprenyl phosphate => MurAc(oyl-L-Ala-D-gamma-Glu-L-Lys-D-Ala-D-Ala)-diphospho-undecaprenol. UDPMurNAc(oyl-L-Ala-D-gamma-Glu-L-Lys-D-Ala-D-Ala) + di-trans,poly-cis-Undecaprenyl phosphate <=> UMP + MurAc(oyl-L-Ala-D-gamma-Glu-L-Lys-D-Ala-D-Ala)-diphospho-undecaprenol (R05629, EC 2.7.8.13). Catalysed by phospho-N-acetylmuramoyl-pentapeptide-transferase: mraY (M9408_02275).
MurAc(oyl-L-Ala-D-gamma-Glu-L-Lys-D-Ala-D-Ala)-diphospho-undecaprenol => Undecaprenyl-diphospho-N-acetylmuramoyl-(N-acetylglucosamine)-L-alanyl-gamma-D-glutamyl-L-lysyl-D-alanyl-D-alanine. MurAc(oyl-L-Ala-D-gamma-Glu-L-Lys-D-Ala-D-Ala)-diphospho-undecaprenol + UDP-N-acetyl-alpha-D-glucosamine <=> Undecaprenyl-diphospho-N-acetylmuramoyl-(N-acetylglucosamine)-L-alanyl-gamma-D-glutamyl-L-lysyl-D-alanyl-D-alanine + UDP (R05662, EC 2.4.1.227). Catalysed by UDP-N-acetylglucosamine--N-acetylmuramyl-(pentapeptide) pyrophosphoryl-undecaprenol N-acetylglucosamine transferase: murG (M9408_02290).
UDP-N-acetylmuramoyl-L-alanyl-D-glutamate => UDP-N-acetylmuramoyl-L-alanyl-gamma-D-glutamyl-meso-2,6-diaminopimelate. ATP + UDP-N-acetylmuramoyl-L-alanyl-D-glutamate + meso-2,6-Diaminoheptanedioate <=> ADP + Orthophosphate + UDP-N-acetylmuramoyl-L-alanyl-gamma-D-glutamyl-meso-2,6-diaminopimelate (R02788, EC 6.3.2.13). Catalysed by UDP-N-acetylmuramoyl-L-alanyl-D-glutamate--2,6-diaminopimelate ligase: murE (M9408_02265).
UDP-N-acetylmuramoyl-L-alanyl-gamma-D-glutamyl-meso-2,6-diaminopimelate + D-Alanyl-D-alanine => UDP-N-acetylmuramoyl-L-alanyl-D-glutamyl-6-carboxy-L-lysyl-D-alanyl-D-alanine. ATP + UDP-N-acetylmuramoyl-L-alanyl-gamma-D-glutamyl-meso-2,6-diaminopimelate + D-Alanyl-D-alanine <=> ADP + Orthophosphate + UDP-N-acetylmuramoyl-L-alanyl-D-glutamyl-6-carboxy-L-lysyl-D-alanyl-D-alanine (R04617, EC 6.3.2.10). Catalysed by UDP-N-acetylmuramoyl-tripeptide--D-alanyl-D-alanine ligase: murF.
UDP-N-acetylmuramoyl-L-alanyl-D-glutamyl-6-carboxy-L-lysyl-D-alanyl-D-alanine + di-trans,poly-cis-Undecaprenyl phosphate => Undecaprenyl-diphospho-N-acetylmuramoyl-L-alanyl-D-glutamyl-meso-2,6-diaminopimeloyl-D-alanyl-D-alanine. UDP-N-acetylmuramoyl-L-alanyl-D-glutamyl-6-carboxy-L-lysyl-D-alanyl-D-alanine + di-trans,poly-cis-Undecaprenyl phosphate <=> UMP + Undecaprenyl-diphospho-N-acetylmuramoyl-L-alanyl-D-glutamyl-meso-2,6-diaminopimeloyl-D-alanyl-D-alanine (R05630, EC 2.7.8.13). Catalysed by phospho-N-acetylmuramoyl-pentapeptide-transferase: mraY.
Undecaprenyl-diphospho-N-acetylmuramoyl-L-alanyl-D-glutamyl-meso-2,6-diaminopimeloyl-D-alanyl-D-alanine => Undecaprenyl-diphospho-N-acetylmuramoyl-(N-acetylglucosamine)-L-alanyl-D-glutamyl-meso-2,6-diaminopimeloyl-D-alanyl-D-alanine. Undecaprenyl-diphospho-N-acetylmuramoyl-L-alanyl-D-glutamyl-meso-2,6-diaminopimeloyl-D-alanyl-D-alanine + UDP-N-acetyl-alpha-D-glucosamine <=> Undecaprenyl-diphospho-N-acetylmuramoyl-(N-acetylglucosamine)-L-alanyl-D-glutamyl-meso-2,6-diaminopimeloyl-D-alanyl-D-alanine + UDP (R05032, EC 2.4.1.227). Catalysed by UDP-N-acetylglucosamine--N-acetylmuramyl-(pentapeptide) pyrophosphoryl-undecaprenol N-acetylglucosamine transferase: murG.
UDP-N-acetyl-3-(1-carboxyvinyl)-D-glucosamine => UDP-N-acetylmuramate. UDP-N-acetylmuramate + NADP+ <=> UDP-N-acetyl-3-(1-carboxyvinyl)-D-glucosamine + NADPH + H+ (R03192, EC 1.3.1.98). Catalysed by UDP-N-acetylmuramate dehydrogenase: murB.
D-Alanine <=> D-Alanyl-D-alanine. ATP + 2 D-Alanine <=> ADP + Orthophosphate + D-Alanyl-D-alanine (R01150, EC 6.3.2.4). Catalysed by D-alanine-D-alanine ligase: M9408_00725.
trans,trans-Farnesyl diphosphate => di-trans,poly-cis-Undecaprenyl diphosphate. trans,trans-Farnesyl diphosphate + 8 Isopentenyl diphosphate <=> di-trans,poly-cis-Undecaprenyl diphosphate + 8 Diphosphate (R06447, EC 2.5.1.31). Catalysed by undecaprenyl diphosphate synthase: uppS (M9408_02990).
di-trans,poly-cis-Undecaprenyl diphosphate => di-trans,poly-cis-Undecaprenyl phosphate. di-trans,poly-cis-Undecaprenyl diphosphate + H2O <=> di-trans,poly-cis-Undecaprenyl phosphate + Orthophosphate (R05627, EC 3.6.1.27). Catalysed by undecaprenyl-diphosphatase: M9408_01875.

Other genes on the map
mrcB (M9408_02360): bifunctional glycosyl transferase/transpeptidase [K05365; EC 2.4.99.28, 3.4.16.4]
ftsW (M9408_02285): cell division protein FtsW [K03588; EC 2.4.99.28]
rodA (M9408_03155): rod shape-determining protein RodA [K05837; EC 2.4.99.28]
mrdA (M9408_03160): peptidoglycan DD-transpeptidase MrdA [K05515; EC 3.4.16.4]
ftsI (M9408_02260): peptidoglycan glycosyltransferase FtsI [K03587; EC 3.4.16.4]
